EMBL GEMs Vibrio aerogenes CECT 7868: Nitrogen metabolism
Organism: Vibrio aerogenes CECT 7868
6 reactions and 5 genes.
The model file names no subsystems; reactions are grouped by the subsystem or pathway that their identifiers have in BiGG, VMH, KEGG or MetaCyc, so a group may be only a fragment of its pathway.

1. Allantoinase (ALLTN), EC 3.5.2.5
   Allantoin + H2O -> Allantoate + H+  (cytosol)
   Genes: WP_073606109.1

2. Carbamate kinase (CBMKr), EC 2.7.2.2
   ATP + CO2 + Ammonium <-> ADP + Carbamoyl phosphate + 2 H+  (cytosol)
   Genes: WP_073601944.1

3. GLYCL 2 (GLYCL_2), EC 2.1.2.10
   CO2 + 5,10-Methylenetetrahydrofolate + Nicotinamide adenine dinucleotide - reduced + Ammonium -> Glycine + Nicotinamide adenine dinucleotide + 5,6,7,8-Tetrahydrofolate  (cytosol)
   Genes: WP_073605080.1

4. Nitrous oxide reductase (nadh) (N2OR), EC 1.7.99.6
   H+ + Nitrous oxide + Nicotinamide adenine dinucleotide - reduced -> H2O + Nicotinamide adenine dinucleotide + Nitrogen  (cytosol)
   Genes: WP_073606029.1

5. Tyramine:oxygen oxidoreductase(deaminating)(flavin-containing) (periplasm) (TYROXDApp), EC 1.4.99.4
   H2O + O2 + Tyramine -> 4-Hydroxyphenylacetaldehyde + Hydrogen peroxide + Ammonium  (periplasm)

6. Ureidoglycolate hydrolase (UGLYCH), EC 3.5.3.19
   2 H+ + H2O + (-)-Ureidoglycolate -> CO2 + Glyoxylate + 2 Ammonium  (cytosol)
   Genes: WP_084193320.1